1-deoxy-D-xylulose 5-phosphate biosynthesis in Nocardioides lianchengensis

Class: Metabolic intermediate biosynthesis. Proteins placed by automatic annotation (unreviewed entries).

Sub-pathway: 1-deoxy-D-xylulose 5-phosphate from D-glyceraldehyde 3-phosphate and pyruvate
Step 1 of 1: 1-deoxy-D-xylulose-5-phosphate synthase (EC 2.2.1.7). Genes: dxs (SAMN05421872_105184, A0A1G6R819)
  D-glyceraldehyde 3-phosphate + pyruvate + H(+) = 1-deoxy-D-xylulose 5-phosphate + CO2 [RHEA:12605]
